Gut microbiome atlas model msp_0453: Transport
Organism: unclassified Clostridiales 5 (metagenomic species pangenome msp_0453)
160 reactions.
The model file names no subsystems; reactions are grouped by the subsystem or pathway that their identifiers have in BiGG, VMH, KEGG or MetaCyc, so a group may be only a fragment of its pathway.

1. t_Cl
   Cl- [boundary] ⇌ Cl- [cytosol]

2. t_Sulfate
   Sulfate [boundary] ⇌ Sulfate [cytosol]

3. t_Cu2+
   Cu2+ [boundary] ⇌ Cu2+ [cytosol]

4. t_Mg
   Mg [boundary] ⇌ Mg [cytosol]

5. t_Ca2+
   Ca2+ [boundary] ⇌ Ca2+ [cytosol]

6. t_NH3
   NH3 [boundary] ⇌ NH3 [cytosol]

7. t_H2O
   H2O [boundary] ⇌ H2O [cytosol]

8. t_Biomass
   Biomass [boundary] ⇌ Biomass [cytosol]

9. t_Butyrate
   Butyrate [boundary] ⇌ Butyrate [cytosol]

10. t_D-Lactate
   D-Lactate [boundary] ⇌ D-Lactate [cytosol]

11. t_Ethanol
   Ethanol [boundary] ⇌ Ethanol [cytosol]

12. t_Formate
   Formate [boundary] ⇌ Formate [cytosol]

13. t_H2
   H2 [boundary] ⇌ H2 [cytosol]

14. t_L-Lactate
   L-Lactate [boundary] ⇌ L-Lactate [cytosol]

15. t_Nitrite
   Nitrite [boundary] ⇌ Nitrite [cytosol]

16. t_Phosphate
   Phosphate [boundary] ⇌ Phosphate [cytosol]

17. t_Propionate
   Propionate [boundary] ⇌ Propionate [cytosol]

18. t_O2
   O2 [boundary] ⇌ O2 [cytosol]

19. t_D-Glucose
   D-Glucose [boundary] ⇌ D-Glucose [cytosol]

20. t_CO2
   CO2 [boundary] ⇌ CO2 [cytosol]

21. t_Acetate
   Acetate [boundary] ⇌ Acetate [cytosol]

22. t_Succinate
   Succinate [boundary] ⇌ Succinate [cytosol]

23. t_(S,S)-2,3-Butanediol
   (S,S)-2,3-Butanediol [boundary] ⇌ (S,S)-2,3-Butanediol [cytosol]

24. t_H2S
   H2S [boundary] ⇌ H2S [cytosol]

25. t_Fe2
   Fe2+ [boundary] ⇌ Fe2+ [cytosol]

26. t_fe3
   fe3 [boundary] ⇌ fe3 [cytosol]

27. t_Acetaldehyde
   Acetaldehyde [boundary] ⇌ Acetaldehyde [cytosol]

28. t_Adenosine
   Adenosine [boundary] ⇌ Adenosine [cytosol]

29. t_AMP
   AMP [boundary] ⇌ AMP [cytosol]

30. t_Amylotriose
   Amylotriose [boundary] ⇌ Amylotriose [cytosol]

31. t_BIOT
   BIOT [boundary] ⇌ BIOT [cytosol]

32. t_Choline
   Choline [boundary] ⇌ Choline [cytosol]

33. t_Cytidine
   Cytidine [boundary] ⇌ Cytidine [cytosol]

34. t_Cytosine
   Cytosine [boundary] ⇌ Cytosine [cytosol]

35. t_DAlanine
   D-Alanine [boundary] ⇌ D-Alanine [cytosol]

36. t_Deoxyadenosine
   Deoxyadenosine [boundary] ⇌ Deoxyadenosine [cytosol]

37. t_Deoxycytidine
   Deoxycytidine [boundary] ⇌ Deoxycytidine [cytosol]

38. t_Deoxyguanosine
   Deoxyguanosine [boundary] ⇌ Deoxyguanosine [cytosol]

39. t_Deoxyinosine
   Deoxyinosine [boundary] ⇌ Deoxyinosine [cytosol]

40. t_Deoxyuridine
   Deoxyuridine [boundary] ⇌ Deoxyuridine [cytosol]

41. t_DRibose
   D-Ribose [boundary] ⇌ D-Ribose [cytosol]

42. t_DSerine
   D-Serine [boundary] ⇌ D-Serine [cytosol]

43. t_Glycerol
   Glycerol [boundary] ⇌ Glycerol [cytosol]

44. t_GSH
   GSH [boundary] ⇌ GSH [cytosol]

45. t_Guanine
   Guanine [boundary] ⇌ Guanine [cytosol]

46. t_H2S2O3
   H2S2O3 [boundary] ⇌ H2S2O3 [cytosol]

47. t_Heme
   Heme [boundary] ⇌ Heme [cytosol]

48. t_Homocysteine
   Homocysteine [boundary] ⇌ Homocysteine [cytosol]

49. t_HYXN
   HYXN [boundary] ⇌ HYXN [cytosol]

50. t_Inosine
   Inosine [boundary] ⇌ Inosine [cytosol]

51. t_LACT
   LACT [boundary] ⇌ LACT [cytosol]

52. t_LAlanine
   L-Alanine [boundary] ⇌ L-Alanine [cytosol]

53. t_LArabinose
   L-Arabinose [boundary] ⇌ L-Arabinose [cytosol]

54. t_LArginine
   L-Arginine [boundary] ⇌ L-Arginine [cytosol]

55. t_LAsparagine
   L-Asparagine [boundary] ⇌ L-Asparagine [cytosol]

56. t_LAspartate
   L-Aspartate [boundary] ⇌ L-Aspartate [cytosol]

57. t_LCysteine
   L-Cysteine [boundary] ⇌ L-Cysteine [cytosol]

58. t_LGlutamate
   L-Glutamate [boundary] ⇌ L-Glutamate [cytosol]

59. t_LGlutamine
   L-Glutamine [boundary] ⇌ L-Glutamine [cytosol]

60. t_LHistidine
   L-Histidine [boundary] ⇌ L-Histidine [cytosol]

61. t_LInositol
   L-Inositol [boundary] ⇌ L-Inositol [cytosol]

62. t_LIsoleucine
   L-Isoleucine [boundary] ⇌ L-Isoleucine [cytosol]

63. t_LLeucine
   L-Leucine [boundary] ⇌ L-Leucine [cytosol]

64. t_LLysine
   L-Lysine [boundary] ⇌ L-Lysine [cytosol]

65. t_LMethionine
   L-Methionine [boundary] ⇌ L-Methionine [cytosol]

66. t_LPhenylalanine
   L-Phenylalanine [boundary] ⇌ L-Phenylalanine [cytosol]

67. t_LThreonine
   L-Threonine [boundary] ⇌ L-Threonine [cytosol]

68. t_LTryptophan
   L-Tryptophan [boundary] ⇌ L-Tryptophan [cytosol]

69. t_LTyrosine
   L-Tyrosine [boundary] ⇌ L-Tyrosine [cytosol]

70. t_LValine
   L-Valine [boundary] ⇌ L-Valine [cytosol]

71. t_Maltose
   Maltose [boundary] ⇌ Maltose [cytosol]

72. t_Niacin
   Niacin [boundary] ⇌ Niacin [cytosol]

73. t_Ornithine
   Ornithine [boundary] ⇌ Ornithine [cytosol]

74. t_PPi
   PPi [boundary] ⇌ PPi [cytosol]

75. t_XAN
   XAN [boundary] ⇌ XAN [cytosol]

76. t_5Deoxyadenosine
   5'-Deoxyadenosine [boundary] ⇌ 5'-Deoxyadenosine [cytosol]

77. t_Acetoacetate
   Acetoacetate [boundary] ⇌ Acetoacetate [cytosol]

78. t_BET
   BET [boundary] ⇌ BET [cytosol]

79. t_Calomide
   Calomide [boundary] ⇌ Calomide [cytosol]

80. t_Citrate
   Citrate [boundary] ⇌ Citrate [cytosol]

81. t_CysGly
   Cys-Gly [boundary] ⇌ Cys-Gly [cytosol]

82. t_Glycine
   Glycine [boundary] ⇌ Glycine [cytosol]

83. t_Glycolaldehyde
   Glycolaldehyde [boundary] ⇌ Glycolaldehyde [cytosol]

84. t_LProline
   L-Proline [boundary] ⇌ L-Proline [cytosol]

85. t_Maltohexaose
   Maltohexaose [boundary] ⇌ Maltohexaose [cytosol]

86. t_Methanol
   Methanol [boundary] ⇌ Methanol [cytosol]

87. t_NAcetylDglucosamine
   N-Acetyl-D-glucosamine [boundary] ⇌ N-Acetyl-D-glucosamine [cytosol]

88. t_Putrescine
   Putrescine [boundary] ⇌ Putrescine [cytosol]

89. t_Pyridoxal
   Pyridoxal [boundary] ⇌ Pyridoxal [cytosol]

90. t_Riboflavin
   Riboflavin [boundary] ⇌ Riboflavin [cytosol]

91. t_Sorbitol
   Sorbitol [boundary] ⇌ Sorbitol [cytosol]

92. t_Spermidine
   Spermidine [boundary] ⇌ Spermidine [cytosol]

93. t_Sucrose
   Sucrose [boundary] ⇌ Sucrose [cytosol]

94. t_Taurine
   Taurine [boundary] ⇌ Taurine [cytosol]

95. t_Thiamin
   Thiamin [boundary] ⇌ Thiamin [cytosol]

96. t_Thymidine
   Thymidine [boundary] ⇌ Thymidine [cytosol]

97. t_Thyminose
   Thyminose [boundary] ⇌ Thyminose [cytosol]

98. t_TRHL
   TRHL [boundary] ⇌ TRHL [cytosol]

99. t_Uracil
   Uracil [boundary] ⇌ Uracil [cytosol]

100. t_Uridine
   Uridine [boundary] ⇌ Uridine [cytosol]

101. t_Mn2+
   Mn2+ [boundary] ⇌ Mn2+ [cytosol]

102. t_Formaldehyde
   Formaldehyde [boundary] ⇌ Formaldehyde [cytosol]

103. t_Fumarate
   Fumarate [boundary] ⇌ Fumarate [cytosol]

104. t_Oxidized glutathione
   Oxidized glutathione [boundary] ⇌ Oxidized glutathione [cytosol]

105. t_Adenine
   Adenine [boundary] ⇌ Adenine [cytosol]

106. t_Nicotinamide
   Nicotinamide [boundary] ⇌ Nicotinamide [cytosol]

107. t_4-Hydroxybenzoate
   4-Hydroxybenzoate [boundary] ⇌ 4-Hydroxybenzoate [cytosol]

108. t_Co2+
   Co2+ [boundary] ⇌ Co2+ [cytosol]

109. t_D-Arabinose
   D-Arabinose [boundary] ⇌ D-Arabinose [cytosol]

110. t_D-Glutamate
   D-Glutamate [boundary] ⇌ D-Glutamate [cytosol]

111. t_Chorismate
   Chorismate [boundary] ⇌ Chorismate [cytosol]

112. t_Folate
   Folate [boundary] ⇌ Folate [cytosol]

113. t_N-Acetyl-D-mannosamine
   N-Acetyl-D-mannosamine [boundary] ⇌ N-Acetyl-D-mannosamine [cytosol]

114. t_Siroheme
   Siroheme [boundary] ⇌ Siroheme [cytosol]

115. t_Pimelate
   Pimelate [boundary] ⇌ Pimelate [cytosol]

116. t_Menaquinone 7
   Menaquinone 7 [boundary] ⇌ Menaquinone 7 [cytosol]

117. NADH dehydrogenase (menaquinone-7 & 4 protons), EC 1.6.5.3
   NADH [cytosol] + 5 H+ [cytosol] + Menaquinone 7 [cytosol] → NAD [cytosol] + mql7 [cytosol] + 4 H+ [extracellularC]

118. NADH dehydrogenase (Menaquinone 7 & 2 protons)
   NADH [cytosol] + 3 H+ [cytosol] + Menaquinone 7 [cytosol] → NAD [cytosol] + mql7 [cytosol] + 2 H+ [extracellularC]

119. t_2-Demethylmenaquinone 8
   2-Demethylmenaquinone 8 [boundary] ⇌ 2-Demethylmenaquinone 8 [cytosol]

120. NADH dehydrogenase (demethylmenaquinone-8 & 3 protons) (periplasm), EC 1.6.5.3
   NADH [cytosol] + 2-Demethylmenaquinone 8 [cytosol] + H+ [extracellularC] → NAD [cytosol] + 2-Demethylmenaquinol 8 [cytosol]

121. NADH dehydrogenase (demethylmenaquinone-8 & 2.8 protons), EC 1.6.5.3
   NADH [cytosol] + 3.8 H+ [cytosol] + 2-Demethylmenaquinone 8 [cytosol] → NAD [cytosol] + 2-Demethylmenaquinol 8 [cytosol] + 2.8 H+ [extracellularC]

122. t_Menaquinone 8
   Menaquinone 8 [boundary] ⇌ Menaquinone 8 [cytosol]

123. NADH dehydrogenase (menaquinone-8 & 3 protons) (periplasm), EC 1.6.5.3
   NADH [cytosol] + 4 H+ [cytosol] + Menaquinone 8 [cytosol] → NAD [cytosol] + Menaquinol 8 [cytosol] + 3 H+ [extracellularC]

124. NADH dehydrogenase (menaquinone-8 & 2 protons), EC 1.6.5.3
   NADH [cytosol] + 3 H+ [cytosol] + Menaquinone 8 [cytosol] → NAD [cytosol] + Menaquinol 8 [cytosol] + 2 H+ [extracellularC]

125. t_Ubiquinone-8
   Ubiquinone-8 [boundary] ⇌ Ubiquinone-8 [cytosol]

126. t_2-Oxobutyrate
   2-Oxobutyrate [boundary] ⇌ 2-Oxobutyrate [cytosol]

127. t_3MOP
   3MOP [boundary] ⇌ 3MOP [cytosol]

128. t_Neu5Ac
   Neu5Ac [boundary] ⇌ Neu5Ac [cytosol]

129. t_Glycerol-3-phosphate
   Glycerol-3-phosphate [boundary] ⇌ Glycerol-3-phosphate [cytosol]

130. t_H+
   H+ [boundary] ⇌ H+ [cytosol]

131. t_indol
   indol [boundary] ⇌ indol [cytosol]

132. t_Nicotinamide ribonucleotide
   Nicotinamide ribonucleotide [boundary] ⇌ Nicotinamide ribonucleotide [cytosol]

133. t_PAN
   PAN [boundary] ⇌ PAN [cytosol]

134. t_Pyridoxal phosphate
   Pyridoxal phosphate [boundary] ⇌ Pyridoxal phosphate [cytosol]

135. t_Zn2+
   Zn2+ [boundary] ⇌ Zn2+ [cytosol]

136. t_1,2-Diacyl-sn-glycerol dioctadecanoyl
   1,2-Diacyl-sn-glycerol dioctadecanoyl [boundary] ⇌ 1,2-Diacyl-sn-glycerol dioctadecanoyl [cytosol]

137. t_meso-2,6-Diaminopimelate
   meso-2,6-Diaminopimelate [boundary] ⇌ meso-2,6-Diaminopimelate [cytosol]

138. t_L-Serine
   L-Serine [boundary] ⇌ L-Serine [cytosol]

139. t_D-Fructose
   D-Fructose [boundary] ⇌ D-Fructose [cytosol]

140. t_D-Mannose
   D-Mannose [boundary] ⇌ D-Mannose [cytosol]

141. t_L-Rhamnose
   L-Rhamnose [boundary] ⇌ L-Rhamnose [cytosol]

142. t_beta D-Galactose
   beta D-Galactose [boundary] ⇌ beta D-Galactose [cytosol]

143. t_L-Fucose
   L-Fucose [boundary] ⇌ L-Fucose [cytosol]

144. t_Arabinan
   Arabinan [boundary] ⇌ Arabinan [cytosol]

145. t_Starch
   Starch [boundary] ⇌ Starch [cytosol]

146. t_octanoate
   octanoate [boundary] ⇌ octanoate [cytosol]

147. t_Melibiose
   Melibiose [boundary] ⇌ Melibiose [cytosol]

148. t_Linolenate
   Linolenate [boundary] ⇌ Linolenate [cytosol]

149. t_Amylose
   Amylose [boundary] ⇌ Amylose [cytosol]

150. t_Linoleate
   Linoleate [boundary] ⇌ Linoleate [cytosol]

151. t_Raffinose_Melitose
   Melitose [boundary] ⇌ Melitose [cytosol]

152. t_Isovaleric_acid
   Isovaleric acid [boundary] ⇌ Isovaleric acid [cytosol]

153. t_H2O2
   H2O2 [boundary] ⇌ H2O2 [cytosol]

154. t_Nitric_oxide
   NO [boundary] ⇌ NO [cytosol]

155. NADH dehydrogenase (ubiquinone-8 & 3 protons) (periplasm), EC 1.6.5.3
   NADH [cytosol] + 4 H+ [cytosol] + Ubiquinone-8 [cytosol] → NAD [cytosol] + Ubiquinol-8 [cytosol] + 3 H+ [extracellularC]

156. NADH:ubiquinone oxidoreductase, EC 1.6.5.3, 1.6.99.3
   QH2 [cytosol] → Q [cytosol] + 2 H+ [extracellularC]

157. NADH dehydrogenase (ubiquinone-8 & 4 protons), EC 1.6.5.3
   NADH [cytosol] + 5 H+ [cytosol] + Ubiquinone-8 [cytosol] → NAD [cytosol] + Ubiquinol-8 [cytosol] + 4 H+ [extracellularC]

158. NADH dehydrogenase (methylmenaquinone-7 & 4 protons), EC 1.6.5.3
   NADH [cytosol] + 5 H+ [cytosol] + methylmenaquinone 7 [cytosol] → NAD [cytosol] + methymenaquinol 7 [cytosol] + 4 H+ [extracellularC]

159. NADH dehydrogenase (ubiquinone-8 & 3.5 protons), EC 1.6.5.3
   NADH [cytosol] + 4.5 H+ [cytosol] + Ubiquinone-8 [cytosol] → NAD [cytosol] + Ubiquinol-8 [cytosol] + 3.5 H+ [extracellularC]

160. t_Sulfite
   Sulfite [boundary] ⇌ Sulfite [cytosol]